Organism: Gossypium hirsutum
Source: MapMan bin assignment (PLAZA 5.0)

Genes assigned to this bin (2):
- Gohir.D05G248400
- Gohir.A05G246900

MapMan bin: Protein biosynthesis > organelle machinery > mitochondrial ribosome > large ribosomal subunit proteome > component mtRPL13
Identifier: 17.7.1.1.12
Parent bin: Protein biosynthesis > organelle machinery > mitochondrial ribosome > large ribosomal subunit proteome
